(R)-pantothenate biosynthesis in Candidatus Entotheonella gemina

Class: Cofactor biosynthesis. Proteins placed by automatic annotation (unreviewed entries).

Sub-pathway: (R)-pantoate from 3-methyl-2-oxobutanoate
Step 2 of 2: 2-dehydropantoate 2-reductase (EC 1.1.1.169). Genes: ETSY2_20680 (W4M6L0), ETSY2_13850 (W4M9D2), ETSY2_12015 (W4MCF7), ETSY2_04115 (W4MEL0), ETSY2_02505 (W4MG79)
  (R)-pantoate + NADP(+) = 2-dehydropantoate + NADPH + H(+) [RHEA:16233]

Sub-pathway: beta-alanine from L-aspartate
Step 1 of 1: aspartate 1-decarboxylase (EC 4.1.1.11). Genes: panD (ETSY2_16735, W4MA49)
  L-aspartate + H(+) = beta-alanine + CO2 [RHEA:19497]
